# Nicotinate and nicotinamide metabolism - Paraburkholderia kururiensis
KEGG pathway phun00760
Organism: Paraburkholderia kururiensis (Prokaryotes > Bacteria > Betaproteobacteria > Paraburkholderia)
Projected from a reference pathway through KEGG orthologs, so not all of it need apply to this organism.
Only part of this genome's gene assignments is listed here.
Class: Metabolism > Metabolism of cofactors and vitamins

NAD biosynthesis, aspartate => quinolinate => NAD (module M00115, partly present):
(1) L-Aspartate => Iminoaspartate. L-Aspartate + Oxygen <=> Iminoaspartate + Hydrogen peroxide (R00481, EC 1.4.3.16). Catalysed by L-aspartate oxidase: nadB (U0042_15610).
(2) Iminoaspartate => Quinolinate. Quinolinate + 2 H2O + Orthophosphate <=> Iminoaspartate + Glycerone phosphate (R04292, EC 2.5.1.72). Catalysed by quinolinate synthase: nadA (U0042_15620).
(3) Quinolinate => Nicotinate D-ribonucleotide. Nicotinate D-ribonucleotide + Diphosphate + CO2 <=> Quinolinate + 5-Phospho-alpha-D-ribose 1-diphosphate (R03348, EC 2.4.2.19). Catalysed by nicotinate-nucleotide pyrophosphorylase (carboxylating): nadC (U0042_15615).
(4) Nicotinate D-ribonucleotide <=> Deamino-NAD+. Reaction R03005.
(5) Deamino-NAD+ => NAD+. ATP + Deamino-NAD+ + Ammonia <=> AMP + Diphosphate + NAD+ (R00189, EC 6.3.1.5). Catalysed by NAD+ synthase: nadE (U0042_28310).

Further reactions:
- Maleic acid <=> Fumarate (R01087, EC 5.2.1.1). Catalysed by maleate isomerase: U0042_09650.
- Nicotinate D-ribonucleotide <=> Nicotinate. Nicotinate D-ribonucleotide + Diphosphate + ADP + Orthophosphate <=> Nicotinate + 5-Phospho-alpha-D-ribose 1-diphosphate + ATP + H2O + H+ (R01724, EC 6.3.4.21). Catalysed by nicotinate phosphoribosyltransferase: pncB (U0042_14110).
- Nicotinate D-ribonucleotide => Nicotinate D-ribonucleoside. Nicotinate D-ribonucleotide + H2O <=> Nicotinate D-ribonucleoside + Orthophosphate (R03346, EC 3.1.3.5). Catalysed by 5'/3'-nucleotidase: surE (U0042_11255).
- Nicotinamide => Nicotinate. Nicotinamide + H2O <=> Nicotinate + Ammonia (R01268, EC 3.5.1.19). Catalysed by nicotinamidase/pyrazinamidase: pncA (U0042_10820).
- Nicotinamide D-ribonucleotide => Nicotinamide-beta-riboside. Nicotinamide D-ribonucleotide + H2O <=> Nicotinamide-beta-riboside + Orthophosphate (R02323, EC 3.1.3.5). Catalysed by 5'/3'-nucleotidase: surE.
